Protoporphyrin-IX biosynthesis in Crotalus horridus

Class: Porphyrin-containing compound metabolism. Proteins placed by automatic annotation (unreviewed entries).

Sub-pathway: 5-aminolevulinate from glycine
Step 1 of 1: 5-aminolevulinate synthase (EC 2.3.1.37). Genes: T1DE56
  succinyl-CoA + glycine + H(+) = 5-aminolevulinate + CO2 + CoA [RHEA:12921]

Sub-pathway: coproporphyrinogen-III from 5-aminolevulinate
Step 2 of 4: hydroxymethylbilane synthase (EC 2.5.1.61). Genes: T1E4N5
  4 porphobilinogen + H2O = hydroxymethylbilane + 4 NH4(+) [RHEA:13185]

Sub-pathway: protoporphyrin-IX from protoporphyrinogen-IX
Step 1 of 1: protoporphyrinogen oxidase (EC 1.3.3.4). Genes: T1D9I9
  protoporphyrinogen IX + 3 O2 = protoporphyrin IX + 3 H2O2 [RHEA:25576]
